EMBL GEMs Helicobacter muridarum ST1: Cofactor and Prosthetic Group Biosynthesis
Organism: Helicobacter muridarum ST1
73 reactions and 58 genes.
The model file names no subsystems; reactions are grouped by the subsystem or pathway that their identifiers have in BiGG, VMH, KEGG or MetaCyc, so a group may be only a fragment of its pathway.

1. 4-amino-4-deoxychorismate synthase, EC 2.6.1.85
   Chorismate + L-Glutamine -> 4-amino-4-deoxychorismate + L-Glutamate  (cytosol)
   Genes: WP_034557269.1

2. 4-aminobenzoate synthase, EC 4.1.3.38
   4-amino-4-deoxychorismate -> 4-Aminobenzoate + H+ + Pyruvate  (cytosol)
   Genes: WP_034557269.1 or WP_081955639.1

3. 1-deoxy-D-xylulose 5-phosphate synthase, EC 2.2.1.7
   Glyceraldehyde 3-phosphate + H+ + Pyruvate -> CO2 + 1-deoxy-D-xylulose 5-phosphate  (cytosol)
   Genes: WP_052089476.1

4. 1-deoxy-D-xylulose reductoisomerase, EC 1.1.1.267
   1-deoxy-D-xylulose 5-phosphate + H+ + NADPH -> 2-C-methyl-D-erythritol 4-phosphate + NADP+  (cytosol)
   Genes: WP_034557883.1

5. 2-C-methyl-D-erythritol 4-phosphate cytidylyltransferase, EC 2.7.7.60
   2-C-methyl-D-erythritol 4-phosphate + CTP + H+ -> 4-(cytidine 5'-diphospho)-2-C-methyl-D-erythritol + Diphosphate  (cytosol)
   Genes: WP_034558249.1

6. 4-(cytidine 5'-diphospho)-2-C-methyl-D-erythritol kinase, EC 2.7.1.148
   4-(cytidine 5'-diphospho)-2-C-methyl-D-erythritol + ATP -> 2-phospho-4-(cytidine 5'-diphospho)-2-C-methyl-D-erythritol + ADP + H+  (cytosol)
   Genes: WP_034559218.1

7. 2-C-methyl-D-erythritol 2,4-cyclodiphosphate synthase, EC 4.6.1.12
   2-phospho-4-(cytidine 5'-diphospho)-2-C-methyl-D-erythritol -> 2-C-methyl-D-erythritol 2,4-cyclodiphosphate + CMP  (cytosol)
   Genes: WP_034558249.1

8. Thiazole phosphate synthesis
   ATP + L-Cysteine + 1-deoxy-D-xylulose 5-phosphate + L-Tyrosine -> 4-Methyl-5-(2-phosphoethyl)-thiazole + L-Alanine + AMP + CO2 + H+ + H2O + Diphosphate + 4-Hydroxy-benzyl alcohol  (cytosol)
   Genes: WP_034557613.1

9. Thiamine-phosphate diphosphorylase, EC 2.5.1.3
   2-Methyl-4-amino-5-hydroxymethylpyrimidine diphosphate + 4-Methyl-5-(2-phosphoethyl)-thiazole + H+ -> Diphosphate + Thiamin monophosphate  (cytosol)
   Genes: WP_034556974.1

10. Thiamine-phosphate kinase, EC 2.7.4.16
   ATP + Thiamin monophosphate -> ADP + Thiamine diphosphate  (cytosol)
   Genes: WP_034557613.1

11. Thiazole phosphate synthesis
   ATP + Dehydroglycine + 1-deoxy-D-xylulose 5-phosphate + H+ + IscS with bound sulfur + NADPH -> 4-Methyl-5-(2-phosphoethyl)-thiazole + AMP + CO2 + 2 H2O + IscS sulfur acceptor protein + NADP+ + Diphosphate  (cytosol)

12. ISC Cysteine desulfuration
   L-Cysteine + IscS sulfur acceptor protein -> L-Alanine + IscS with bound sulfur  (cytosol)
   Genes: WP_034558280.1

13. ISC [2Fe-2S] regeneration
   [2Fe-1S] desulfurated iron-sulfur cluster + IscS with bound sulfur + IscU scaffold protein -> 4 H+ + IscS sulfur acceptor protein + IscU with bound [2Fe-2S] cluster  (cytosol)
   Genes: WP_034558280.1 and WP_034558403.1

14. ISC [2Fe-2S] Transfer
   4 H+ + IscU with bound [2Fe-2S] cluster -> [2Fe-2S] iron-sulfur cluster + IscU scaffold protein  (cytosol)
   Genes: WP_034558280.1 and WP_034558403.1

15. Biotin synthase
   [2Fe-2S] iron-sulfur cluster + S-Adenosyl-L-methionine + Dethiobiotin -> [2Fe-1S] desulfurated iron-sulfur cluster + Biotin + 5'-Deoxyadenosine + H+ + L-Methionine  (cytosol)
   Genes: WP_052089872.1

16. Biotin synthase, EC 2.8.1.6
   Dethiobiotin + 2 Sulfur <-> Biotin + Hydrogen sulfide  (cytosol)

17. 5'-deoxyadenosine nuclosidase
   5'-Deoxyadenosine + H2O -> 5'-deoxyribose + Adenine  (cytosol)

18. Dihydrofolate synthase, EC 6.3.2.17
   ATP + Dihydropteroate + L-Glutamate -> ADP + 7,8-Dihydrofolate + H+ + Phosphate  (cytosol)
   Genes: WP_034557483.1

19. Dihydrofolate reductase, EC 1.5.1.3
   7,8-Dihydrofolate + H+ + NADPH <-> NADP+ + 5,6,7,8-Tetrahydrofolate  (cytosol)

20. Glutamyl-tRNA synthetase, EC 6.1.1.24
   ATP + L-Glutamate + TRNA (Glu) -> AMP + L-Glutamyl-tRNA(Glu) + Diphosphate  (cytosol)
   Genes: WP_034557106.1 and WP_034557260.1

21. Glutamyl-tRNA reductase, EC 1.2.1.70
   L-Glutamyl-tRNA(Glu) + H+ + NADPH -> L-Glutamate 1-semialdehyde + NADP+ + TRNA (Glu)  (cytosol)
   Genes: WP_034557976.1

22. Glutamate-1-semialdehyde aminotransferase, EC 5.4.3.8
   L-Glutamate 1-semialdehyde <-> 5-Amino-4-oxopentanoate  (cytosol)
   Genes: WP_034558304.1

23. Porphobilinogen synthase, EC 4.2.1.24
   2 5-Amino-4-oxopentanoate -> H+ + 2 H2O + Porphobilinogen  (cytosol)
   Genes: WP_034557134.1

24. Hydroxymethylbilane synthase, EC 4.3.1.8
   H2O + 4 Porphobilinogen -> Hydroxymethylbilane + 4 Ammonium  (cytosol)
   Genes: WP_081955644.1

25. Uroporphyrinogen-III synthase, EC 4.2.1.75
   Hydroxymethylbilane -> H2O + Uroporphyrinogen III  (cytosol)
   Genes: WP_034556824.1

26. Uroporphyrinogen decarboxylase (uroporphyrinogen III), EC 4.1.1.37
   4 H+ + Uroporphyrinogen III -> 4 CO2 + Coproporphyrinogen III  (cytosol)
   Genes: WP_034557854.1

27. Coproporphyrinogen oxidase (O2 required), EC 1.3.3.3
   Coproporphyrinogen III + 2 H+ + O2 -> 2 CO2 + 2 H2O + Protoporphyrinogen IX  (cytosol)
   Genes: WP_081955637.1 or (WP_034558583.1 and WP_081955606.1)

28. Protoporphyrinogen oxidase (aerobic), EC 1.3.3.4
   1.5 O2 + Protoporphyrinogen IX -> 3 H2O + Protoporphyrin  (cytosol)
   Genes: WP_034557082.1 or WP_052089847.1

29. Ferrochelatase, EC 4.99.1.1
   Fe2+ + Protoporphyrin -> 2 H+ + Protoheme  (cytosol)
   Genes: WP_052089475.1

30. S-adenosylmethione:2-demethylmenaquinone methyltransferase
   2-Demethylmenaquinone 8 + S-Adenosyl-L-methionine -> S-Adenosyl-L-homocysteine + H+ + Menaquinone 8  (cytosol)
   Genes: WP_081955629.1

31. 5-amino-6-(5-phosphoribosylamino)uracil reductase, EC 1.1.1.193
   5-Amino-6-(5'-phosphoribosylamino)uracil + H+ + NADPH -> 5-Amino-6-(5'-phosphoribitylamino)uracil + NADP+  (cytosol)
   Genes: WP_052089727.1

32. Pyrimidine phosphatase, EC 3.1.3.-
   5-Amino-6-(5'-phosphoribitylamino)uracil + H2O -> 4-(1-D-Ribitylamino)-5-aminouracil + Phosphate  (cytosol)

33. Riboflavin synthase, EC 2.5.1.78
   4-(1-D-Ribitylamino)-5-aminouracil + 3,4-dihydroxy-2-butanone 4-phosphate -> 6,7-Dimethyl-8-(1-D-ribityl)lumazine + 2 H2O + Phosphate  (cytosol)
   Genes: WP_034559292.1 and WP_034559337.1

34. Riboflavin synthase, EC 2.5.1.9
   2 6,7-Dimethyl-8-(1-D-ribityl)lumazine -> 4-(1-D-Ribitylamino)-5-aminouracil + Riboflavin  (cytosol)
   Genes: WP_034559292.1 and WP_034559337.1

35. Riboflavin kinase, EC 2.7.1.26
   ATP + Riboflavin -> ADP + FMN + H+  (cytosol)
   Genes: WP_034558503.1

36. FMN adenylyltransferase, EC 2.7.7.2
   ATP + FMN + H+ -> FAD + Diphosphate  (cytosol)
   Genes: WP_034558503.1

37. FMN reductase, EC 1.5.1.42
   FMN + H+ + NADH -> Reduced FMN + NAD+  (cytosol)
   Genes: WP_034559555.1

38. Aspartate 1-decarboxylase, EC 4.1.1.15
   L-Aspartate + H+ -> Beta-Alanine + CO2  (cytosol)
   Genes: WP_081955582.1

39. Pantothenate synthase, EC 6.3.2.1
   Beta-Alanine + ATP + (R)-Pantoate -> AMP + H+ + (R)-Pantothenate + Diphosphate  (cytosol)
   Genes: WP_081955658.1

40. Biotin synthase (ala-L producing)
   L-Cysteine + Dethiobiotin -> L-Alanine + Biotin + 2 H+  (cytosol)
   Genes: WP_052089872.1

41. Biotin synthase, EC 2.8.1.6
   S-Adenosyl-L-methionine + Dethiobiotin + Sulfur -> Biotin + 5'-Deoxyadenosine + H+ + L-Methionine  (cytosol)
   Genes: WP_052089872.1

42. Chorismate pyruvate lyase, EC 4.1.3.40
   Chorismate -> 4-Hydroxybenzoate + Pyruvate  (cytosol)
   Genes: WP_034557866.1

43. Hydroxybenzoate octaprenyltransferase, EC 2.5.1.39
   4-Hydroxybenzoate + All-trans-Octaprenyl diphosphate -> 3-Octaprenyl-4-hydroxybenzoate + Diphosphate  (cytosol)
   Genes: WP_081955577.1

44. Octaprenyl-hydroxybenzoate decarboxylase, EC 4.1.1.98
   3-Octaprenyl-4-hydroxybenzoate + H+ -> 2-Octaprenylphenol + CO2  (cytosol)
   Genes: WP_034559351.1

45. 2-Octaprenylphenol hydroxylase
   2-Octaprenylphenol + 0.5 O2 -> 2-Octaprenyl-6-hydroxyphenol  (cytosol)

46. 3,4-Dihydroxy-2-butanone-4-phosphate synthase, EC 4.1.99.12
   D-Ribulose 5-phosphate -> 3,4-dihydroxy-2-butanone 4-phosphate + Formate + H+  (cytosol)
   Genes: WP_034557079.1

47. 1-hydroxy-2-methyl-2-(E)-butenyl 4-diphosphate reductase (dmpp), EC 1.17.1.2
   H+ + 1-hydroxy-2-methyl-2-(E)-butenyl 4-diphosphate + NADH -> Dimethylallyl diphosphate + H2O + NAD+  (cytosol)
   Genes: WP_034557634.1 or WP_034557643.1

48. Dimethylallyltranstransferase, EC 2.5.1.1
   Dimethylallyl diphosphate + Isopentenyl diphosphate -> Geranyl diphosphate + Diphosphate  (cytosol)
   Genes: WP_052089421.1

49. Geranyltranstransferase, EC 2.5.1.10
   Geranyl diphosphate + Isopentenyl diphosphate -> Farnesyl diphosphate + Diphosphate  (cytosol)
   Genes: WP_052089421.1

50. Octaprenyl pyrophosphate synthase, EC 2.5.1.90
   Farnesyl diphosphate + 5 Isopentenyl diphosphate -> All-trans-Octaprenyl diphosphate + 5 Diphosphate  (cytosol)
   Genes: WP_052089632.1

51. 1,4-dihydroxy-2-naphthoate octaprenyltransferase, EC 2.5.1.74
   1,4-Dihydroxy-2-naphthoate + H+ + All-trans-Octaprenyl diphosphate -> 2-Demethylmenaquinol 8 + CO2 + Diphosphate  (cytosol)

52. Undecaprenyl diphosphate synthase, EC 2.5.1, 2.5.1.31, 2.5.1.
   Farnesyl diphosphate + 8 Isopentenyl diphosphate -> 8 Diphosphate + Undecaprenyl diphosphate  (cytosol)
   Genes: WP_034556866.1

53. GDP diphosphokinase, EC 2.7.6.5
   ATP + GDP -> AMP + H+ + Guanosine 3',5'-bis(diphosphate)  (cytosol)
   Genes: WP_034557067.1

54. Guanosine-3',5'-bis(diphosphate) 3'-diphosphatase, EC 3.1.7.2
   H2O + Guanosine 3',5'-bis(diphosphate) -> GDP + Diphosphate  (cytosol)
   Genes: WP_034557067.1

55. Glutathione oxidoreductase, EC 1.8.1.7
   Oxidized glutathione + H+ + NADPH <-> 2 Reduced glutathione + NADP+  (cytosol)

56. GTP cyclohydrolase I, EC 3.5.4.16
   GTP + H2O -> 2-Amino-4-hydroxy-6-(erythro-1,2,3-trihydroxypropyl)dihydropteridine triphosphate + Formate + H+  (cytosol)
   Genes: WP_034557376.1 or WP_034557653.1

57. Dihydroneopterin triphosphate pyrophosphatase, EC 3.6.1.67
   2-Amino-4-hydroxy-6-(erythro-1,2,3-trihydroxypropyl)dihydropteridine triphosphate + H2O -> Dihydroneopterin monophosphate + H+ + Diphosphate  (cytosol)
   Genes: WP_034556636.1 or WP_034556978.1

58. Dihydroneopterin monophosphate dephosphorylase, EC 3.6.1.-
   Dihydroneopterin monophosphate + H2O -> Dihydroneopterin + Phosphate  (cytosol)
   Genes: WP_034556636.1 or WP_034556978.1

59. GTP diphosphokinase, EC 2.7.6.5
   ATP + GTP -> AMP + Guanosine 3'-diphosphate 5'-triphosphate + H+  (cytosol)
   Genes: WP_034557067.1

60. Guanosine 3'-diphosphate 5'-triphosphate 3'-diphosphatase, EC 3.1.7.2
   Guanosine 3'-diphosphate 5'-triphosphate + H2O -> GTP + Diphosphate  (cytosol)
   Genes: WP_034557067.1

61. Hydroxymethylpyrimidine kinase (ATP), EC 2.7.1.49
   4-Amino-5-hydroxymethyl-2-methylpyrimidine + ATP -> 4-Amino-2-methyl-5-phosphomethylpyrimidine + ADP + H+  (cytosol)
   Genes: WP_034556974.1 or WP_034557395.1

62. Phosphomethylpyrimidine kinase, EC 2.7.4.7
   4-Amino-2-methyl-5-phosphomethylpyrimidine + ATP -> 2-Methyl-4-amino-5-hydroxymethylpyrimidine diphosphate + ADP  (cytosol)
   Genes: WP_034556974.1 or WP_034557395.1

63. 1-hydroxy-2-methyl-2-(E)-butenyl 4-diphosphate reductase (ipdp), EC 1.17.1.2
   H+ + 1-hydroxy-2-methyl-2-(E)-butenyl 4-diphosphate + NADH -> H2O + Isopentenyl diphosphate + NAD+  (cytosol)
   Genes: WP_034557634.1 or WP_034557643.1

64. 3-methyl-2-oxobutanoate hydroxymethyltransferase, EC 2.1.2.11
   3-Methyl-2-oxobutanoate + H2O + 5,10-Methylenetetrahydrofolate -> 2-Dehydropantoate + 5,6,7,8-Tetrahydrofolate  (cytosol)
   Genes: WP_034557917.1

65. 2-dehydropantoate 2-reductase, EC 1.1.1.169
   2-Dehydropantoate + H+ + NADPH -> NADP+ + (R)-Pantoate  (cytosol)
   Genes: WP_034558241.1

66. NAD diphosphatase, EC 3.6.1.9
   H2O + NAD+ -> AMP + 2 H+ + NMN  (cytosol)
   Genes: WP_034557560.1

67. Nicotinamide-nucleotide adenylyltransferase, EC 2.7.7.18
   ATP + H+ + NMN -> NAD+ + Diphosphate  (cytosol)
   Genes: WP_034559236.1

68. NMN nucleosidase, EC 3.2.2.14
   H2O + NMN -> H+ + Nicotinamide + Alpha-D-Ribose 5-phosphate  (cytosol)

69. NAD kinase, EC 2.7.1.23
   ATP + NAD+ -> ADP + H+ + NADP+  (cytosol)
   Genes: WP_034558374.1

70. NAD synthase (nh3), EC 6.3.1.5
   ATP + Deamino-NAD+ + Ammonium -> AMP + H+ + NAD+ + Diphosphate  (cytosol)
   Genes: WP_034558308.1

71. Pantetheine-phosphate adenylyltransferase, EC 2.7.7.3
   ATP + H+ + Pantetheine 4'-phosphate -> Dephospho-CoA + Diphosphate  (cytosol)
   Genes: WP_034557104.1

72. Dephospho-CoA kinase, EC 2.7.1.24
   ATP + Dephospho-CoA -> ADP + CoA + H+  (cytosol)
   Genes: WP_034557247.1

73. Tyrosine lyase, EC 4.1.99.19
   S-Adenosyl-L-methionine + NADPH + L-Tyrosine -> P-Cresol + 5'-Deoxyadenosine + Dehydroglycine + H+ + L-Methionine + NADP+  (cytosol)
   Genes: WP_034558616.1

Genes: WP_034557269.1, WP_081955639.1, WP_081955629.1, WP_052089727.1, WP_081955582.1, WP_052089872.1, WP_034559218.1, WP_034557866.1, WP_081955637.1, WP_034558583.1, WP_081955606.1, WP_034557079.1, WP_034557483.1, WP_052089421.1, WP_034557634.1, WP_034557643.1, WP_034556636.1, WP_034556978.1, WP_034557247.1, WP_034558241.1, WP_034557883.1, WP_052089476.1, WP_052089475.1, WP_034558503.1, WP_034559555.1, WP_034558304.1, WP_034557067.1, WP_034557976.1, WP_034557106.1, WP_034557260.1, WP_034557376.1, WP_034557653.1, WP_081955577.1, WP_081955644.1, WP_034556974.1, WP_034557395.1, WP_034558280.1, WP_034558403.1, WP_034558249.1, WP_034557917.1, WP_034557560.1, WP_034558374.1, WP_034558308.1, WP_034559236.1, WP_052089632.1, WP_034559351.1, WP_081955658.1, WP_034557134.1, WP_034557082.1, WP_052089847.1, WP_034557104.1, WP_034559292.1, WP_034559337.1, WP_034557613.1, WP_034558616.1, WP_034556866.1, WP_034556824.1, WP_034557854.1